# Other glycan degradation - Vibrio rotiferianus
KEGG pathway vro00511
Organism: Vibrio rotiferianus (Prokaryotes > Bacteria > other Gammaproteobacteria > Vibrio)
Projected from a reference pathway through KEGG orthologs, so not all of it need apply to this organism.
Class: Metabolism > Glycan biosynthesis and metabolism

## Genes
* BSZ04_11485: beta-galactosidase subunit alpha [K12111; EC 3.2.1.23]
* BSZ04_11480: beta-galactosidase subunit beta [K12112]
* BSZ04_11065: beta-hexosaminidase [K12373; EC 3.2.1.52]
* BSZ04_19635: beta-N-acetylhexosaminidase [K12373; EC 3.2.1.52]
* BSZ04_06040: beta-mannosidase [K01192; EC 3.2.1.25]
